VWF
Organism: Ovis aries

Receptors in cell-cell communication lists:
1. ENSOARG00020010029: listed by ConnectomeDB2025; inferred from the human pair; PMID 23529928
2. GP1BA: listed by ConnectomeDB2025; inferred from the human pair; PMID 12087105, 12183630, 6336654
3. GP9: listed by ConnectomeDB2025; inferred from the human pair; PMID 12361948
4. ITGA2B: listed by ConnectomeDB2025; inferred from the human pair; PMID 1737795
5. ITGA4: listed by ConnectomeDB2025; inferred from the human pair; PMID 10816592
6. ITGA9: listed by ConnectomeDB2025; inferred from the human pair; PMID 10816592
7. ITGAV: listed by ConnectomeDB2025; inferred from the human pair; PMID 18927433
8. ITGB1 (Integrin beta-1): listed by ConnectomeDB2025; inferred from the human pair; PMID 10816592
9. ITGB3: listed by ConnectomeDB2025; inferred from the human pair; PMID 1737795, 18927433
10. LRP1: listed by ConnectomeDB2025; inferred from the human pair; PMID 22234691
11. SCARA5: listed by ConnectomeDB2025; inferred from the human pair; PMID 31126000
12. SELP (P-selectin): listed by ConnectomeDB2025; inferred from the human pair; PMID 16418330
13. STAB2: listed by ConnectomeDB2025; inferred from the human pair; PMID 30124466